Protein translocation > nucleus > nucleocytoplasmic transport > nuclear pore complex (NPC) > cytoplasmic filaments > nucleoporin (NUP214)
Brachypodium distachyon, MapMan bin assignment (PLAZA 5.0)

Identifier: 23.5.1.1.7.1
Parent bin: Protein translocation > nucleus > nucleocytoplasmic transport > nuclear pore complex (NPC) > cytoplasmic filaments

Genes assigned to this bin (1):
- LOC100824238 (nuclear pore complex protein NUP214)
